Glyoxylate and dicarboxylate metabolism in Ruminococcus sp SR1 5
Subsystem of AGORA2 Ruminococcus sp SR1 5, a genome-scale metabolic model of Ruminococcus sp SR1 5, version 2.01. It holds 6 reactions and 8 genes.

- Formate + Nicotinamide adenine dinucleotide => Carbon dioxide + Nicotinamide adenine dinucleotide - reduced in the cytosol. Formate Dehydrogenase (EC 1.2.1.2), encoded by 657323.3.peg.2467. Rhea 15988; KEGG R00519; MetaNetX MNXR99475.
- glycolaldehyde + Water + Nicotinamide adenine dinucleotide => glycolate + 2 proton + Nicotinamide adenine dinucleotide - reduced in the cytosol. Glycolaldehyde Dehydrogenase (EC 1.2.1.21), no gene assigned. Rhea 20004; KEGG R01333; MetaNetX MNXR100060.
- glycolate + Nicotinamide adenine dinucleotide <=> glyoxylate + proton + Nicotinamide adenine dinucleotide - reduced in the cytosol. Glycolate dehydrogenase (NAD) (EC 1.1.1.26), no gene assigned.
- glyoxylate + Water + Nicotinamide adenine dinucleotide => 2 proton + Nicotinamide adenine dinucleotide - reduced + oxalate(2-) in the cytosol. Glyoxylate Oxidase, encoded by 657323.3.peg.3476. MetaNetX MNXR100304.
- 2-phosphonatoglycolate(3-) + Water => glycolate + hydrogenphosphate in the cytosol. Phosphoglycolate Phosphatase (EC 3.1.3.18), encoded by 657323.3.peg.1595 or 657323.3.peg.73. MetaNetX MNXR4193.
- L-tartrate => Water + Oxaloacetate in the cytosol. L(+)-tartrate dehydratase (EC 4.2.1.32), encoded by (657323.3.peg.113 and 657323.3.peg.114) or (657323.3.peg.2373 and 657323.3.peg.2374). MetaNetX MNXR8544.